A KEGG organism pathway
Organism: Streptococcus hillyeri (Prokaryotes > Bacteria > Bacilli > Streptococcus)
Genes are placed on KEGG's reference pathway by orthology. The organism may not use every step.
Only part of this genome's gene assignments is listed here.

Reactions
* D-Alanine + (DAG)1 (Glc)2 (GlcNAc)1 (Gro)2 (*)1 (P)2 => (Ala)1 (DAG)1 (Glc)2 (GlcNAc)1 (Gro)2 (*)1 (P)2. ATP + D-Alanine + G13185 <=> AMP + Diphosphate + G13186 (R12812, EC 6.1.1.13). Catalysed by D-alanine--poly(phosphoribitol) ligase subunit 1: dltA (AB6M99_07595).
* D-Alanine + (DAG)1 (Gal)2 (Glc)1 (Gro)2 (*)1 (P)2 => (Ala)1 (DAG)1 (Gal)2 (Glc)1 (Gro)2 (*)1 (P)2. ATP + D-Alanine + G13192 <=> AMP + Diphosphate + G13193 (R12904, EC 6.1.1.13). Catalysed by D-alanine--poly(phosphoribitol) ligase subunit 1: dltA.
* D-Alanine + alpha-Glycosylated WTA => (Ala)1 (Glc)1 (GlcNAc)1 (Gro)2 (ManNAc)1 (*)1 (P)2 (PP-Und)1. ATP + D-Alanine + alpha-Glycosylated WTA <=> AMP + Diphosphate + G13180 (R12863, EC 6.1.1.13). Catalysed by D-alanine--poly(phosphoribitol) ligase subunit 1: dltA.
* D-Alanine + beta-Glycosylated WTA => (Ala)1 (Glc)1 (GlcNAc)1 (Gro)1 (ManNAc)1 (Rib-ol)2 (*)1 (P)3 (PP-Und)1. ATP + D-Alanine + beta-Glycosylated WTA <=> AMP + Diphosphate + G13171 (R12867, EC 6.1.1.13). Catalysed by D-alanine--poly(phosphoribitol) ligase subunit 1: dltA.
* D-Alanine + alpha-O-GlcNAcylated WTA => (Ala)1 (GlcNAc)2 (Gro)2 (ManNAc)1 (Rib-ol)1 (*)1 (P)3 (PP-Und)1. ATP + D-Alanine + alpha-O-GlcNAcylated WTA <=> AMP + Diphosphate + G13175 (R12871, EC 6.1.1.13). Catalysed by D-alanine--poly(phosphoribitol) ligase subunit 1: dltA.
* D-Alanine + beta-O-GlcNAcylated WTA => (Ala)1 (GlcNAc)2 (Gro)2 (ManNAc)1 (Rib-ol)1 (*)1 (P)3 (PP-Und)1. ATP + D-Alanine + beta-O-GlcNAcylated WTA <=> AMP + Diphosphate + G13177 (R12873, EC 6.1.1.13). Catalysed by D-alanine--poly(phosphoribitol) ligase subunit 1: dltA.
* D-Alanine + (GlcNAc)2 (Gro)2 (ManNAc)1 (Rib-ol)1 (*)1 (P)3 (PP-Und)1 => (Ala)1 (GlcNAc)2 (Gro)2 (ManNAc)1 (Rib-ol)1 (*)1 (P)3 (PP-Und)1. ATP + D-Alanine + G13178 <=> AMP + Diphosphate + G13179 (R12875, EC 6.1.1.13). Catalysed by D-alanine--poly(phosphoribitol) ligase subunit 1: dltA.

This pathway is Teichoic acid biosynthesis - Streptococcus hillyeri.
KEGG pathway shil00552
Class: Metabolism > Glycan biosynthesis and metabolism

Teichoic acids (TAs) are a class of cell surface glycopolymers found in the cell wall of Gram-positive bacteria. They are anionic polymers consisting of glycerol phosphate (GroP) or ribitol phosphate (RboP) repeat units linked by phosphodiester bonds. There are two types of teichoic acids: wall teichoic acid (WTA), which is attached to peptidoglycan by a disaccharide linkage unit, and lipoteichoic acid (LTA), which is attached to the plasma membrane by the Glc-DAG anchor. The repat units of both WTA and LTA may further be modified by glycosyl residues and/or D-alanine esters, generating structural variations.
